A KEGG organism pathway
Organism: Rhodoferax ferrireducens (Prokaryotes > Bacteria > Betaproteobacteria > Rhodoferax)
Derived from the reference map by orthology, which does not show that the pathway is active here.

## Reactions
L-Tyrosine <=> 3-(4-Hydroxyphenyl)pyruvate. L-Tyrosine + 2-Oxoglutarate <=> 3-(4-Hydroxyphenyl)pyruvate + L-Glutamate (R00734, EC 2.6.1.1, 2.6.1.57, 2.6.1.9). Catalysed by aspartate aminotransferase: Rfer_0881; histidinol-phosphate aminotransferase: Rfer_2615, Rfer_1408, Rfer_2947; aromatic-amino-acid transaminase: Rfer_2174.
4-Fumarylacetoacetate => Acetoacetate + Fumarate. Acetoacetate + Fumarate <=> 4-Fumarylacetoacetate + H2O (R01364, EC 3.7.1.2). Catalysed by fumarylacetoacetate (FAA) hydrolase: Rfer_0613.
2-Hydroxy-5-carboxymethylmuconate semialdehyde <=> 5-Carboxymethyl-2-hydroxymuconate. 2-Hydroxy-5-carboxymethylmuconate semialdehyde + NAD+ + H2O <=> 5-Carboxymethyl-2-hydroxymuconate + NADH + H+ (R04418, EC 1.1.1.312). Catalysed by 2-hydroxy-4-carboxymuconate semialdehyde hemiacetal dehydrogenase: Rfer_0329.
3-Fumarylpyruvate => Pyruvate + Fumarate. 3-Fumarylpyruvate + H2O <=> Fumarate + Pyruvate (R01085, EC 3.7.1.20). Catalysed by fumarylpyruvate hydrolase: Rfer_2567.
2-Hydroxy-5-carboxymethylmuconate semialdehyde <=> 5-Carboxymethyl-2-hydroxymuconate. 2-Hydroxy-5-carboxymethylmuconate semialdehyde + NADP+ + H2O <=> 5-Carboxymethyl-2-hydroxymuconate + NADPH + H+ (R04419, EC 1.1.1.312). Catalysed by 2-hydroxy-4-carboxymuconate semialdehyde hemiacetal dehydrogenase: Rfer_0329.
2,4-Dihydroxyhept-2-enedioate => Succinate semialdehyde. Succinate semialdehyde + Pyruvate <=> 2,4-Dihydroxyhept-2-enedioate (R01647, EC 4.1.2.52). Catalysed by 4-hydroxy-2-oxoheptanedioate aldolase: Rfer_0941, Rfer_0495.
Succinate semialdehyde => Succinate. Succinate semialdehyde + NAD+ + H2O <=> Succinate + NADH + H+ (R00713, EC 1.2.1.16). Catalysed by succinate-semialdehyde dehydrogenase / glutarate-semialdehyde dehydrogenase: Rfer_0598.
Succinate semialdehyde => Succinate. Succinate semialdehyde + NADP+ + H2O <=> Succinate + NADPH + H+ (R00714, EC 1.2.1.16, 1.2.1.79). Catalysed by succinate-semialdehyde dehydrogenase / glutarate-semialdehyde dehydrogenase: Rfer_0598.
3,4-Dihydroxyphenylethyleneglycol <=> 3,4-Dihydroxymandelaldehyde. 3,4-Dihydroxyphenylethyleneglycol + NAD+ <=> 3,4-Dihydroxymandelaldehyde + NADH + H+ (R04880, EC 1.1.1.1). Catalysed by S-(hydroxymethyl)glutathione dehydrogenase / alcohol dehydrogenase: Rfer_0121; alcohol dehydrogenase: Rfer_2865.

The pathway described above: Tyrosine metabolism - Rhodoferax ferrireducens
KEGG pathway rfr00350
Class: Metabolism > Amino acid metabolism
